RNA processing > RNA surveillance > exosome complex > associated co-factor activities > exoribonuclease (Dis3/RRP44)
Schrenkiella parvula, MapMan bin assignment (PLAZA 5.0)

Identifier: 16.4.1.2.2
Parent bin: RNA processing > RNA surveillance > exosome complex > associated co-factor activities

Genes assigned to this bin (1):
- Sp3g30870
